# Amino acid metabolism > biosynthesis > glutamate family > histidine > imidazoleglycerol-phosphate synthase

Organism: Chara braunii
Source: MapMan bin assignment (PLAZA 5.0)

Genes assigned to this bin (1):
- CBR_g4356

Identifier: 4.1.1.2.5
Parent bin: Amino acid metabolism > biosynthesis > glutamate family > histidine
